phaeogem Pleurocladia lacustris: cholesterol biosynthesis (plants, early side-chain reductase)
Organism: Pleurocladia lacustris
5 reactions and 8 genes.

1. 5alpha-cholest-7-en-3beta-ol, NADH:oxygen 5-oxidoreductase (1.14.21.6-RXN)
   lathosterol + 2 a ferrocytochrome b5 + dioxygen + 2 H+ => 7-dehydrocholesterol + 2 a ferricytochrome b5 + 2 H2O  (cytosol)
   Genes: (P_lacustris_contig819_14745_1) or (P_lacustris_contig724_13867_1)

2. Cholesterol:NADP+ delta7-oxidoreductase (RXN66-323)
   7-dehydrocholesterol + NADPH + H+ => cholesterol + NADP+  (cytosol)
   Genes: P_lacustris_contig891_15386_1

3. RXN-20436
   31-norcycloartanol => 4α,14α-dimethyl-cholesta-8-enol  (cytosol)
   Genes: (P_lacustris_contig2420_7284_1) or (P_lacustris_contig40_10021_1)

4. RXN-20438
   4α,14α-dimethyl-cholesta-8-enol + 3 dioxygen + 3 a reduced [NADPH-hemoprotein reductase] => 4α-methyl-cholesta-8,14-dienol + formate + 4 H2O + 3 an oxidized [NADPH-hemoprotein reductase] + H+  (cytosol)
   Genes: P_lacustris_contig24_7201_1

5. RXN-20439
   H+ + 4α-methyl-cholesta-8,14-dienol + NADPH => 4α-methyl-5α-cholesta-8-en-3-ol + NADP+  (cytosol)
   Genes: (P_lacustris_contig649_13068_1) or (P_lacustris_contig29_8376_1)